A KEGG organism pathway
Organism: Oncorhynchus tshawytscha (Chinook salmon) (Eukaryotes > Animals > Fishes > other Teleostei)
The steps and any description are KEGG's general ones. This genome's genes are matched to them by orthology.

Genes:
  112214967: proteasome subunit alpha type-1 [K02725; EC 3.4.25.1]
  112218253: proteasome subunit alpha type-1 [K02725; EC 3.4.25.1]
  112235132: proteasome subunit alpha type-1 [K02725; EC 3.4.25.1]
  112263820: proteasome subunit alpha type-1 [K02725; EC 3.4.25.1]
  112229539: proteasome subunit alpha type-2 [K02726; EC 3.4.25.1]
  112237132: proteasome subunit alpha type-2-like [K02726; EC 3.4.25.1]
  112240000: proteasome subunit alpha type-2 [K02726; EC 3.4.25.1]
  112256851: proteasome subunit alpha type-3 [K02727; EC 3.4.25.1]
  psma3 (112261596): proteasome subunit alpha type-3 [K02727; EC 3.4.25.1]
  psma4 (112218319): proteasome subunit alpha type-4 isoform X1 [K02728; EC 3.4.25.1]
  112249628: proteasome subunit alpha type-4-like [K02728; EC 3.4.25.1]
  psma5 (112254516): proteasome subunit alpha type-5 [K02729; EC 3.4.25.1]
  112217447: proteasome subunit alpha type-6 [K02730; EC 3.4.25.1]
  112249976: proteasome subunit alpha type-6 [K02730; EC 3.4.25.1]
  112256804: proteasome subunit alpha type-6 isoform X1 [K02730; EC 3.4.25.1]
  112265273: proteasome subunit alpha type-6 [K02730; EC 3.4.25.1]
  112266860: proteasome subunit alpha type-6 isoform X1 [K02730; EC 3.4.25.1]
  112215776: proteasome subunit alpha type-7 [K02731; EC 3.4.25.1]
  112226852: proteasome subunit alpha type-7 [K02731; EC 3.4.25.1]
  112250016: proteasome subunit alpha type-7-like [K02731; EC 3.4.25.1]
  112251291: proteasome subunit alpha type-7 [K02731; EC 3.4.25.1]
  112260562: proteasome subunit alpha type-7 [K02731; EC 3.4.25.1]
  112224017: proteasome subunit beta type-1-B [K02732; EC 3.4.25.1]
  112259878: proteasome subunit beta type-1-B-like [K02732; EC 3.4.25.1]
  112229913: proteasome subunit beta type-2 [K02734; EC 3.4.25.1]
  112264873: proteasome subunit beta type-2 [K02734; EC 3.4.25.1]
  112245683: proteasome subunit beta type-3 [K02735; EC 3.4.25.1]
  112264476: proteasome subunit beta type-3-like [K02735; EC 3.4.25.1]
  112229756: proteasome subunit beta type-4 [K02736; EC 3.4.25.1]
  112232392: proteasome subunit beta type-4-like [K02736; EC 3.4.25.1]
  psmb5 (112227347): LOW QUALITY PROTEIN: proteasome subunit beta type-5 [K02737; EC 3.4.25.1]
  112235699: proteasome subunit beta type-5 [K02737; EC 3.4.25.1]
  112248926: proteasome subunit beta type-5 [K02737; EC 3.4.25.1]
  112251100: proteasome subunit beta type-5 [K02737; EC 3.4.25.1]
  112228868: proteasome subunit beta type-6-like isoform X1 [K02738; EC 3.4.25.1]
  112229810: proteasome subunit beta type-6-B like protein [K02738; EC 3.4.25.1]
  112231271: proteasome subunit beta type-6 [K02738; EC 3.4.25.1]
  112264789: proteasome subunit beta type-6-B like protein [K02738; EC 3.4.25.1]
  121847357: proteasome subunit beta type-6-like [K02738; EC 3.4.25.1]
  psmb7 (112220031): proteasome subunit beta type-7 isoform X2 [K02739; EC 3.4.25.1]
  psmb10 (112229789): proteasome subunit beta type-10 [K02739; EC 3.4.25.1]
  psmb13a (112229808): proteasome 20S subunit beta 13a [K02739; EC 3.4.25.1]
  112247258: proteasome subunit beta type-7-like [K02739; EC 3.4.25.1]
  112264788: proteasome subunit beta type-7-like isoform X2 [K02739; EC 3.4.25.1]
  psmb8a (112229809): proteasome subunit beta type-8 [K02740; EC 3.4.25.1]
  112264790: proteasome subunit beta type-8-like [K02740; EC 3.4.25.1]
  psmb9a (112229807): proteasome subunit beta type-9 [K02741; EC 3.4.25.1]
  112264787: proteasome subunit beta type-9 [K02741; EC 3.4.25.1]
  112247387: 26S proteasome non-ATPase regulatory subunit 2 [K03028]
  112267245: 26S proteasome non-ATPase regulatory subunit 2 [K03028]
  psmd4a (112230010): 26S proteasome non-ATPase regulatory subunit 4 isoform X1 [K03029]
  112235372: 26S proteasome non-ATPase regulatory subunit 4 isoform X1 [K03029]
  121846139: 26S proteasome non-ATPase regulatory subunit 4-like isoform X1 [K03029]
  112253747: 26S proteasome non-ATPase regulatory subunit 14 [K03030]
  112266458: 26S proteasome non-ATPase regulatory subunit 14 [K03030]
  psmd8 (112237027): 26S proteasome non-ATPase regulatory subunit 8 isoform X1 [K03031]
  112250611: 26S proteasome non-ATPase regulatory subunit 1 [K03032]
  psmd1 (112251976): 26S proteasome non-ATPase regulatory subunit 1 isoform X1 [K03032]
  112225907: 26S proteasome non-ATPase regulatory subunit 3 [K03033]
  112258530: 26S proteasome non-ATPase regulatory subunit 3 [K03033]
  112230352: 26S proteasome non-ATPase regulatory subunit 12 [K03035]
  112265117: 26S proteasome non-ATPase regulatory subunit 12 [K03035]
  112223563: 26S proteasome non-ATPase regulatory subunit 11B [K03036]
  112224155: 26S proteasome non-ATPase regulatory subunit 11B [K03036]
  112249014: 26S proteasome non-ATPase regulatory subunit 11-like [K03036]
  112258433: 26S proteasome non-ATPase regulatory subunit 11 isoform X1 [K03036]
  112247240: 26S proteasome non-ATPase regulatory subunit 6 [K03037]
  112254438: 26S proteasome non-ATPase regulatory subunit 6 [K03037]
  112218656: 26S proteasome non-ATPase regulatory subunit 7 [K03038]
  112249160: 26S proteasome non-ATPase regulatory subunit 7 [K03038]
  112252478: 26S proteasome non-ATPase regulatory subunit 7 [K03038]
  psmd7 (112263690): 26S proteasome non-ATPase regulatory subunit 7 [K03038]
  psmd13 (112240895): 26S proteasome non-ATPase regulatory subunit 13 [K03039]
  psmc2 (112240679): 26S proteasome regulatory subunit 7 [K03061]
  112217937: 26S proteasome regulatory subunit 4 [K03062]
  112244955: 26S proteasome regulatory subunit 4 [K03062]
  112256794: 26S proteasome regulatory subunit 4 [K03062]
  psmc4 (112230372): 26S proteasome regulatory subunit 6B isoform X1 [K03063]
  112231063: 26S proteasome regulatory subunit 6B-like [K03063]
  112218006: 26S proteasome regulatory subunit 10B [K03064]
  psmc6 (112250488): 26S proteasome regulatory subunit 10B [K03064]
  112261633: 26S proteasome regulatory subunit 10B [K03064]
  psmc3 (112249029): 26S proteasome regulatory subunit 6A isoform X1 [K03065]
  112263514: 26S proteasome regulatory subunit 6A-B [K03065]
  112223827: 26S proteasome regulatory subunit 8 [K03066]
  112224068: 26S proteasome regulatory subunit 8-like [K03066]
  ifng1 (112237988): interferon gamma 1 [K04687]
  112221877: proteasomal ubiquitin receptor ADRM1 [K06691]
  adrm1 (112222309): proteasomal ubiquitin receptor ADRM1 [K06691]
  112245917: 26S proteasome non-ATPase regulatory subunit 9 [K06693]
  112262883: 26S proteasome non-ATPase regulatory subunit 9 [K06693]
  112215304: proteasome activator complex subunit 1 [K06696]
  112227814: proteasome activator complex subunit 1 isoform X1 [K06696]
  psme2 (112227869): proteasome activator complex subunit 2 [K06697]
  112236734: proteasome activator complex subunit 2 [K06697]
  112223543: proteasome activator complex subunit 3 isoform X1 [K06698]
  psme3 (112224173): proteasome activator complex subunit 3 [K06698]
  112235209: proteasome activator complex subunit 3 [K06698]
  112258783: proteasome activator complex subunit 3 [K06698]
  112224603: LOW QUALITY PROTEIN: proteasome activator complex subunit 4B [K06699]
  121847225: proteasome activator complex subunit 4B-like isoform X1 [K06699]
  psmf1 (112254121): proteasome inhibitor PI31 subunit [K06700]
  112229478: 26S proteasome complex subunit SEM1 [K10881]
  sem1 (112264357): 26S proteasome complex subunit SEM1 isoform X2 [K10881]
  psmb11a (112227348): LOW QUALITY PROTEIN: proteasome subunit beta type-11a [K11598; EC 3.4.25.1]
  112235709: proteasome subunit beta type-11-like [K11598; EC 3.4.25.1]
  112251589: proteasome subunit beta type-11-like [K11598; EC 3.4.25.1]
  112227643: proteasome maturation protein [K11599]
  112234931: proteasome maturation protein isoform X1 [K11599]

Name of this pathway: Proteasome - Oncorhynchus tshawytscha (Chinook salmon)
KEGG pathway otw03050
Class: Genetic Information Processing > Folding, sorting and degradation
